Chorismate biosynthesis in Cyclobacterium lianum

Class: Metabolic intermediate biosynthesis. Proteins placed by automatic annotation (unreviewed entries).

Sub-pathway: chorismate from D-erythrose 4-phosphate and phosphoenolpyruvate
Step 3 of 7: 3-dehydroquinate dehydratase (EC 4.2.1.10). Genes: aroQ (SAMN04488057_110101, A0A1M7PT22)
  3-dehydroquinate = 3-dehydroshikimate + H2O [RHEA:21096]
Step 5 of 7: shikimate kinase (EC 2.7.1.71). Genes: aroK (SAMN04488057_10911, A0A1M7PIF5)
  shikimate + ATP = 3-phosphoshikimate + ADP + H(+) [RHEA:13121]
Step 6 of 7: 3-phosphoshikimate 1-carboxyvinyltransferase (EC 2.5.1.19). Genes: aroA (SAMN04488057_109127, A0A1M7PLR1)
  3-phosphoshikimate + phosphoenolpyruvate = 5-O-(1-carboxyvinyl)-3-phosphoshikimate + phosphate [RHEA:21256]
Step 7 of 7: chorismate synthase (EC 4.2.3.5). Genes: aroC (SAMN04488057_11374, A0A1M7Q2L1)
  5-O-(1-carboxyvinyl)-3-phosphoshikimate = chorismate + phosphate [RHEA:21020]
